Regulon: Sme2.5_08291.1_g00004.1 targets
Species: Solanum melongena
Database: PlantRegMap
Method: promoter scan with the factor's binding motif, no further support

Genes with the motif in their promoter (661):
Sme2.5_00003.1_g00056.1, Sme2.5_00004.1_g00004.1, Sme2.5_00005.1_g00014.1, Sme2.5_00009.1_g00034.1, Sme2.5_00014.1_g00004.1, Sme2.5_00015.1_g00033.1, Sme2.5_00019.1_g00021.1, Sme2.5_00024.1_g00016.1, Sme2.5_00025.1_g00021.1, Sme2.5_00025.1_g00022.1, Sme2.5_00032.1_g00024.1, Sme2.5_00039.1_g00018.1, Sme2.5_00042.1_g00003.1, Sme2.5_00043.1_g00013.1, Sme2.5_00043.1_g00014.1, Sme2.5_00047.1_g00022.1, Sme2.5_00049.1_g00011.1, Sme2.5_00050.1_g00011.1, Sme2.5_00050.1_g00016.1, Sme2.5_00059.1_g00016.1, Sme2.5_00065.1_g00013.1, Sme2.5_00067.1_g00009.1, Sme2.5_00068.1_g00014.1, Sme2.5_00074.1_g00002.1, Sme2.5_00081.1_g00003.1,
Sme2.5_00083.1_g00014.1, Sme2.5_00087.1_g00009.1, Sme2.5_00105.1_g00004.1, Sme2.5_00113.1_g00019.1, Sme2.5_00130.1_g00009.1, Sme2.5_00137.1_g00008.1, Sme2.5_00137.1_g00009.1, Sme2.5_00141.1_g00003.1, Sme2.5_00142.1_g00004.1, Sme2.5_00142.1_g00014.1, Sme2.5_00147.1_g00001.1, Sme2.5_00149.1_g00002.1, Sme2.5_00161.1_g00015.1, Sme2.5_00165.1_g00002.1, Sme2.5_00170.1_g00017.1, Sme2.5_00180.1_g00002.1, Sme2.5_00186.1_g00014.1, Sme2.5_00196.1_g00013.1, Sme2.5_00198.1_g00022.1, Sme2.5_00208.1_g00012.1, Sme2.5_00209.1_g00016.1, Sme2.5_00219.1_g00009.1, Sme2.5_00219.1_g00014.1, Sme2.5_00232.1_g00005.1, Sme2.5_00250.1_g00019.1,
Sme2.5_00254.1_g00016.1, Sme2.5_00257.1_g00003.1, Sme2.5_00260.1_g00013.1, Sme2.5_00264.1_g00022.1, Sme2.5_00266.1_g00007.1, Sme2.5_00271.1_g00015.1, Sme2.5_00274.1_g00011.1, Sme2.5_00286.1_g00009.1, Sme2.5_00287.1_g00014.1, Sme2.5_00295.1_g00008.1, Sme2.5_00300.1_g00010.1, Sme2.5_00304.1_g00005.1, Sme2.5_00315.1_g00006.1, Sme2.5_00315.1_g00021.1, Sme2.5_00329.1_g00010.1, Sme2.5_00332.1_g00003.1, Sme2.5_00333.1_g00001.1, Sme2.5_00340.1_g00004.1, Sme2.5_00344.1_g00003.1, Sme2.5_00351.1_g00023.1, Sme2.5_00358.1_g00008.1, Sme2.5_00363.1_g00020.1, Sme2.5_00364.1_g00012.1, Sme2.5_00366.1_g00005.1, Sme2.5_00366.1_g00010.1,
Sme2.5_00379.1_g00010.1, Sme2.5_00394.1_g00010.1, Sme2.5_00402.1_g00003.1, Sme2.5_00405.1_g00003.1, Sme2.5_00413.1_g00004.1, Sme2.5_00414.1_g00002.1, Sme2.5_00419.1_g00022.1, Sme2.5_00442.1_g00017.1, Sme2.5_00445.1_g00012.1, Sme2.5_00451.1_g00005.1, Sme2.5_00463.1_g00004.1, Sme2.5_00464.1_g00005.1, Sme2.5_00473.1_g00010.1, Sme2.5_00477.1_g00010.1, Sme2.5_00496.1_g00001.1, Sme2.5_00500.1_g00003.1, Sme2.5_00513.1_g00009.1, Sme2.5_00521.1_g00006.1, Sme2.5_00522.1_g00005.1, Sme2.5_00528.1_g00016.1, Sme2.5_00534.1_g00013.1, Sme2.5_00537.1_g00001.1, Sme2.5_00541.1_g00011.1, Sme2.5_00554.1_g00003.1, Sme2.5_00562.1_g00019.1,
Sme2.5_00568.1_g00005.1, Sme2.5_00584.1_g00006.1, Sme2.5_00586.1_g00011.1, Sme2.5_00587.1_g00015.1, Sme2.5_00594.1_g00002.1, Sme2.5_00602.1_g00007.1, Sme2.5_00623.1_g00002.1, Sme2.5_00623.1_g00003.1, Sme2.5_00625.1_g00005.1, Sme2.5_00629.1_g00005.1, Sme2.5_00659.1_g00003.1, Sme2.5_00663.1_g00003.1, Sme2.5_00670.1_g00012.1, Sme2.5_00677.1_g00015.1, Sme2.5_00683.1_g00001.1, Sme2.5_00687.1_g00004.1, Sme2.5_00693.1_g00006.1, Sme2.5_00696.1_g00010.1, Sme2.5_00696.1_g00013.1, Sme2.5_00699.1_g00003.1, Sme2.5_00703.1_g00014.1, Sme2.5_00709.1_g00003.1, Sme2.5_00717.1_g00008.1, Sme2.5_00723.1_g00008.1, Sme2.5_00743.1_g00005.1,
Sme2.5_00748.1_g00017.1, Sme2.5_00759.1_g00012.1, Sme2.5_00762.1_g00003.1, Sme2.5_00762.1_g00004.1, Sme2.5_00782.1_g00002.1, Sme2.5_00782.1_g00016.1, Sme2.5_00782.1_g00018.1, Sme2.5_00797.1_g00010.1, Sme2.5_00805.1_g00005.1, Sme2.5_00810.1_g00003.1, Sme2.5_00841.1_g00003.1, Sme2.5_00852.1_g00009.1, Sme2.5_00857.1_g00023.1, Sme2.5_00877.1_g00003.1, Sme2.5_00889.1_g00020.1, Sme2.5_00898.1_g00002.1, Sme2.5_00899.1_g00005.1, Sme2.5_00905.1_g00005.1, Sme2.5_00914.1_g00018.1, Sme2.5_00915.1_g00001.1, Sme2.5_00915.1_g00002.1, Sme2.5_00929.1_g00006.1, Sme2.5_00929.1_g00007.1, Sme2.5_00937.1_g00003.1, Sme2.5_00937.1_g00004.1,
Sme2.5_00944.1_g00015.1, Sme2.5_00946.1_g00008.1, Sme2.5_00949.1_g00018.1, Sme2.5_00954.1_g00004.1, Sme2.5_00961.1_g00001.1, Sme2.5_00961.1_g00002.1, Sme2.5_00963.1_g00010.1, Sme2.5_00971.1_g00010.1, Sme2.5_01008.1_g00003.1, Sme2.5_01011.1_g00008.1, Sme2.5_01012.1_g00007.1, Sme2.5_01018.1_g00001.1, Sme2.5_01045.1_g00005.1, Sme2.5_01050.1_g00005.1, Sme2.5_01099.1_g00001.1, Sme2.5_01104.1_g00003.1, Sme2.5_01105.1_g00001.1, Sme2.5_01105.1_g00006.1, Sme2.5_01108.1_g00009.1, Sme2.5_01109.1_g00013.1, Sme2.5_01128.1_g00005.1, Sme2.5_01150.1_g00001.1, Sme2.5_01163.1_g00008.1, Sme2.5_01167.1_g00002.1, Sme2.5_01172.1_g00003.1,
Sme2.5_01215.1_g00006.1, Sme2.5_01229.1_g00004.1, Sme2.5_01231.1_g00001.1, Sme2.5_01241.1_g00001.1, Sme2.5_01248.1_g00008.1, Sme2.5_01250.1_g00003.1, Sme2.5_01279.1_g00005.1, Sme2.5_01293.1_g00004.1, Sme2.5_01335.1_g00005.1, Sme2.5_01336.1_g00009.1, Sme2.5_01344.1_g00003.1, Sme2.5_01344.1_g00004.1, Sme2.5_01352.1_g00010.1, Sme2.5_01370.1_g00008.1, Sme2.5_01381.1_g00004.1, Sme2.5_01391.1_g00007.1, Sme2.5_01399.1_g00003.1, Sme2.5_01413.1_g00002.1, Sme2.5_01413.1_g00003.1, Sme2.5_01420.1_g00012.1, Sme2.5_01441.1_g00007.1, Sme2.5_01445.1_g00012.1, Sme2.5_01445.1_g00014.1, Sme2.5_01455.1_g00008.1, Sme2.5_01458.1_g00004.1,
Sme2.5_01492.1_g00005.1, Sme2.5_01498.1_g00005.1, Sme2.5_01502.1_g00005.1, Sme2.5_01512.1_g00013.1, Sme2.5_01530.1_g00007.1, Sme2.5_01604.1_g00012.1, Sme2.5_01614.1_g00011.1, Sme2.5_01616.1_g00007.1, Sme2.5_01625.1_g00001.1, Sme2.5_01625.1_g00002.1, Sme2.5_01628.1_g00002.1, Sme2.5_01645.1_g00014.1, Sme2.5_01650.1_g00008.1, Sme2.5_01652.1_g00001.1, Sme2.5_01676.1_g00001.1, Sme2.5_01689.1_g00008.1, Sme2.5_01693.1_g00001.1, Sme2.5_01698.1_g00004.1, Sme2.5_01702.1_g00003.1, Sme2.5_01712.1_g00005.1, Sme2.5_01713.1_g00008.1, Sme2.5_01723.1_g00012.1, Sme2.5_01726.1_g00010.1, Sme2.5_01738.1_g00006.1, Sme2.5_01748.1_g00005.1,
Sme2.5_01763.1_g00009.1, Sme2.5_01763.1_g00010.1, Sme2.5_01770.1_g00002.1, Sme2.5_01772.1_g00002.1, Sme2.5_01773.1_g00011.1, Sme2.5_01774.1_g00002.1, Sme2.5_01783.1_g00001.1, Sme2.5_01785.1_g00008.1, Sme2.5_01789.1_g00002.1, Sme2.5_01790.1_g00004.1, Sme2.5_01791.1_g00002.1, Sme2.5_01799.1_g00010.1, Sme2.5_01805.1_g00002.1, Sme2.5_01834.1_g00007.1, Sme2.5_01869.1_g00003.1, Sme2.5_01869.1_g00010.1, Sme2.5_01886.1_g00006.1, Sme2.5_01910.1_g00009.1, Sme2.5_01922.1_g00006.1, Sme2.5_01924.1_g00006.1, Sme2.5_01942.1_g00003.1, Sme2.5_01960.1_g00005.1, Sme2.5_01963.1_g00001.1, Sme2.5_01965.1_g00005.1, Sme2.5_01980.1_g00004.1,
Sme2.5_02042.1_g00012.1, Sme2.5_02043.1_g00001.1, Sme2.5_02066.1_g00005.1, Sme2.5_02101.1_g00001.1, Sme2.5_02111.1_g00003.1, Sme2.5_02112.1_g00005.1, Sme2.5_02125.1_g00009.1, Sme2.5_02129.1_g00004.1, Sme2.5_02164.1_g00006.1, Sme2.5_02172.1_g00007.1, Sme2.5_02176.1_g00005.1, Sme2.5_02182.1_g00006.1, Sme2.5_02210.1_g00003.1, Sme2.5_02228.1_g00001.1, Sme2.5_02233.1_g00002.1, Sme2.5_02253.1_g00005.1, Sme2.5_02268.1_g00008.1, Sme2.5_02275.1_g00005.1, Sme2.5_02275.1_g00006.1, Sme2.5_02318.1_g00001.1, Sme2.5_02322.1_g00004.1, Sme2.5_02333.1_g00003.1, Sme2.5_02338.1_g00004.1, Sme2.5_02351.1_g00007.1, Sme2.5_02359.1_g00001.1,
Sme2.5_02359.1_g00006.1, Sme2.5_02362.1_g00004.1, Sme2.5_02406.1_g00002.1, Sme2.5_02411.1_g00002.1, Sme2.5_02423.1_g00002.1, Sme2.5_02427.1_g00003.1, Sme2.5_02431.1_g00002.1, Sme2.5_02435.1_g00004.1, Sme2.5_02463.1_g00006.1, Sme2.5_02464.1_g00004.1, Sme2.5_02467.1_g00009.1, Sme2.5_02470.1_g00003.1, Sme2.5_02483.1_g00003.1, Sme2.5_02510.1_g00008.1, Sme2.5_02510.1_g00009.1, Sme2.5_02522.1_g00007.1, Sme2.5_02558.1_g00002.1, Sme2.5_02576.1_g00001.1, Sme2.5_02585.1_g00008.1, Sme2.5_02611.1_g00010.1, Sme2.5_02635.1_g00002.1, Sme2.5_02641.1_g00003.1, Sme2.5_02642.1_g00004.1, Sme2.5_02664.1_g00003.1, Sme2.5_02696.1_g00006.1,
Sme2.5_02701.1_g00011.1, Sme2.5_02710.1_g00001.1, Sme2.5_02710.1_g00002.1, Sme2.5_02712.1_g00002.1, Sme2.5_02728.1_g00002.1, Sme2.5_02768.1_g00003.1, Sme2.5_02792.1_g00004.1, Sme2.5_02793.1_g00006.1, Sme2.5_02828.1_g00006.1, Sme2.5_02852.1_g00003.1, Sme2.5_02863.1_g00004.1, Sme2.5_02868.1_g00002.1, Sme2.5_02899.1_g00007.1, Sme2.5_02926.1_g00003.1, Sme2.5_02959.1_g00005.1, Sme2.5_02977.1_g00002.1, Sme2.5_02995.1_g00006.1, Sme2.5_02998.1_g00006.1, Sme2.5_02998.1_g00007.1, Sme2.5_03024.1_g00001.1, Sme2.5_03048.1_g00009.1, Sme2.5_03049.1_g00006.1, Sme2.5_03066.1_g00007.1, Sme2.5_03075.1_g00011.1, Sme2.5_03087.1_g00001.1,
Sme2.5_03099.1_g00003.1, Sme2.5_03121.1_g00007.1, Sme2.5_03136.1_g00007.1, Sme2.5_03137.1_g00004.1, Sme2.5_03145.1_g00001.1, Sme2.5_03146.1_g00004.1, Sme2.5_03148.1_g00005.1, Sme2.5_03187.1_g00005.1, Sme2.5_03194.1_g00001.1, Sme2.5_03210.1_g00003.1, Sme2.5_03264.1_g00005.1, Sme2.5_03298.1_g00003.1, Sme2.5_03298.1_g00004.1, Sme2.5_03339.1_g00002.1, Sme2.5_03344.1_g00003.1, Sme2.5_03381.1_g00008.1, Sme2.5_03428.1_g00002.1, Sme2.5_03439.1_g00005.1, Sme2.5_03457.1_g00002.1, Sme2.5_03480.1_g00005.1, Sme2.5_03482.1_g00005.1, Sme2.5_03489.1_g00011.1, Sme2.5_03532.1_g00004.1, Sme2.5_03547.1_g00001.1, Sme2.5_03565.1_g00002.1,
Sme2.5_03565.1_g00003.1, Sme2.5_03568.1_g00001.1, Sme2.5_03580.1_g00007.1, Sme2.5_03605.1_g00002.1, Sme2.5_03615.1_g00010.1, Sme2.5_03641.1_g00002.1, Sme2.5_03651.1_g00004.1, Sme2.5_03688.1_g00005.1, Sme2.5_03702.1_g00004.1, Sme2.5_03718.1_g00003.1, Sme2.5_03723.1_g00003.1, Sme2.5_03806.1_g00005.1, Sme2.5_03869.1_g00006.1, Sme2.5_03891.1_g00007.1, Sme2.5_03894.1_g00003.1, Sme2.5_03896.1_g00006.1, Sme2.5_03957.1_g00003.1, Sme2.5_03957.1_g00004.1, Sme2.5_03959.1_g00004.1, Sme2.5_03974.1_g00003.1, Sme2.5_03989.1_g00002.1, Sme2.5_03996.1_g00005.1, Sme2.5_04005.1_g00002.1, Sme2.5_04007.1_g00010.1, Sme2.5_04050.1_g00006.1,
Sme2.5_04060.1_g00001.1, Sme2.5_04071.1_g00006.1, Sme2.5_04104.1_g00001.1, Sme2.5_04111.1_g00003.1, Sme2.5_04112.1_g00002.1, Sme2.5_04133.1_g00003.1, Sme2.5_04143.1_g00003.1, Sme2.5_04147.1_g00009.1, Sme2.5_04150.1_g00003.1, Sme2.5_04166.1_g00003.1, Sme2.5_04168.1_g00003.1, Sme2.5_04177.1_g00002.1, Sme2.5_04240.1_g00004.1, Sme2.5_04251.1_g00009.1, Sme2.5_04278.1_g00002.1, Sme2.5_04287.1_g00003.1, Sme2.5_04315.1_g00006.1, Sme2.5_04336.1_g00005.1, Sme2.5_04345.1_g00004.1, Sme2.5_04350.1_g00003.1, Sme2.5_04368.1_g00005.1, Sme2.5_04406.1_g00006.1, Sme2.5_04433.1_g00002.1, Sme2.5_04434.1_g00004.1, Sme2.5_04442.1_g00009.1,
Sme2.5_04462.1_g00002.1, Sme2.5_04493.1_g00007.1, Sme2.5_04544.1_g00002.1, Sme2.5_04582.1_g00003.1, Sme2.5_04591.1_g00001.1, Sme2.5_04598.1_g00001.1, Sme2.5_04628.1_g00002.1, Sme2.5_04656.1_g00001.1, Sme2.5_04656.1_g00002.1, Sme2.5_04667.1_g00004.1, Sme2.5_04671.1_g00003.1, Sme2.5_04677.1_g00004.1, Sme2.5_04685.1_g00003.1, Sme2.5_04708.1_g00001.1, Sme2.5_04793.1_g00004.1, Sme2.5_04890.1_g00003.1, Sme2.5_04911.1_g00002.1, Sme2.5_04913.1_g00003.1, Sme2.5_04934.1_g00002.1, Sme2.5_04934.1_g00005.1, Sme2.5_05060.1_g00002.1, Sme2.5_05077.1_g00002.1, Sme2.5_05083.1_g00007.1, Sme2.5_05136.1_g00009.1, Sme2.5_05156.1_g00004.1,
Sme2.5_05161.1_g00003.1, Sme2.5_05187.1_g00003.1, Sme2.5_05203.1_g00003.1, Sme2.5_05216.1_g00003.1, Sme2.5_05225.1_g00008.1, Sme2.5_05233.1_g00002.1, Sme2.5_05242.1_g00003.1, Sme2.5_05247.1_g00011.1, Sme2.5_05272.1_g00005.1, Sme2.5_05281.1_g00002.1, Sme2.5_05283.1_g00001.1, Sme2.5_05291.1_g00004.1, Sme2.5_05294.1_g00003.1, Sme2.5_05316.1_g00003.1, Sme2.5_05324.1_g00004.1, Sme2.5_05334.1_g00003.1, Sme2.5_05392.1_g00002.1, Sme2.5_05404.1_g00003.1, Sme2.5_05474.1_g00002.1, Sme2.5_05489.1_g00005.1, Sme2.5_05502.1_g00006.1, Sme2.5_05507.1_g00003.1, Sme2.5_05538.1_g00001.1, Sme2.5_05603.1_g00003.1, Sme2.5_05631.1_g00002.1,
Sme2.5_05692.1_g00003.1, Sme2.5_05749.1_g00003.1, Sme2.5_05762.1_g00001.1, Sme2.5_05801.1_g00001.1, Sme2.5_05803.1_g00001.1, Sme2.5_05808.1_g00004.1, Sme2.5_05857.1_g00004.1, Sme2.5_05883.1_g00001.1, Sme2.5_05887.1_g00004.1, Sme2.5_05912.1_g00002.1, Sme2.5_05929.1_g00001.1, Sme2.5_05930.1_g00001.1, Sme2.5_05934.1_g00004.1, Sme2.5_05934.1_g00005.1, Sme2.5_05955.1_g00001.1, Sme2.5_06023.1_g00001.1, Sme2.5_06051.1_g00003.1, Sme2.5_06059.1_g00002.1, Sme2.5_06085.1_g00003.1, Sme2.5_06140.1_g00003.1, Sme2.5_06152.1_g00002.1, Sme2.5_06159.1_g00002.1, Sme2.5_06166.1_g00002.1, Sme2.5_06175.1_g00001.1, Sme2.5_06175.1_g00002.1,
Sme2.5_06228.1_g00002.1, Sme2.5_06280.1_g00001.1, Sme2.5_06285.1_g00001.1, Sme2.5_06285.1_g00002.1, Sme2.5_06365.1_g00004.1, Sme2.5_06380.1_g00003.1, Sme2.5_06449.1_g00003.1, Sme2.5_06477.1_g00003.1, Sme2.5_06498.1_g00007.1, Sme2.5_06541.1_g00003.1, Sme2.5_06622.1_g00005.1, Sme2.5_06650.1_g00003.1, Sme2.5_06700.1_g00004.1, Sme2.5_06717.1_g00002.1, Sme2.5_06724.1_g00001.1, Sme2.5_06758.1_g00003.1, Sme2.5_06760.1_g00002.1, Sme2.5_06779.1_g00001.1, Sme2.5_06806.1_g00004.1, Sme2.5_06855.1_g00002.1, Sme2.5_06871.1_g00002.1, Sme2.5_06955.1_g00002.1, Sme2.5_07000.1_g00002.1, Sme2.5_07008.1_g00002.1, Sme2.5_07114.1_g00004.1,
Sme2.5_07134.1_g00001.1, Sme2.5_07145.1_g00001.1, Sme2.5_07185.1_g00001.1, Sme2.5_07201.1_g00003.1, Sme2.5_07239.1_g00004.1, Sme2.5_07251.1_g00002.1, Sme2.5_07341.1_g00003.1, Sme2.5_07417.1_g00002.1, Sme2.5_07505.1_g00001.1, Sme2.5_07528.1_g00002.1, Sme2.5_07533.1_g00002.1, Sme2.5_07583.1_g00002.1, Sme2.5_07615.1_g00002.1, Sme2.5_07636.1_g00001.1, Sme2.5_07669.1_g00003.1, Sme2.5_07703.1_g00003.1, Sme2.5_07704.1_g00001.1, Sme2.5_07732.1_g00002.1, Sme2.5_07802.1_g00001.1, Sme2.5_07817.1_g00004.1, Sme2.5_07886.1_g00002.1, Sme2.5_07934.1_g00001.1, Sme2.5_08079.1_g00002.1, Sme2.5_08105.1_g00002.1, Sme2.5_08112.1_g00004.1,
Sme2.5_08138.1_g00003.1, Sme2.5_08173.1_g00003.1, Sme2.5_08185.1_g00001.1, Sme2.5_08187.1_g00007.1, Sme2.5_08427.1_g00001.1, Sme2.5_08430.1_g00007.1, Sme2.5_08484.1_g00003.1, Sme2.5_08488.1_g00002.1, Sme2.5_08503.1_g00005.1, Sme2.5_08517.1_g00002.1, Sme2.5_08626.1_g00002.1, Sme2.5_08680.1_g00002.1, Sme2.5_08705.1_g00003.1, Sme2.5_08721.1_g00004.1, Sme2.5_08782.1_g00004.1, Sme2.5_08788.1_g00003.1, Sme2.5_08883.1_g00003.1, Sme2.5_08902.1_g00001.1, Sme2.5_08938.1_g00002.1, Sme2.5_09065.1_g00002.1, Sme2.5_09099.1_g00002.1, Sme2.5_09100.1_g00005.1, Sme2.5_09186.1_g00001.1, Sme2.5_09301.1_g00001.1, Sme2.5_09334.1_g00002.1,
Sme2.5_09397.1_g00001.1, Sme2.5_09425.1_g00001.1, Sme2.5_09506.1_g00002.1, Sme2.5_09659.1_g00001.1, Sme2.5_09693.1_g00001.1, Sme2.5_09818.1_g00002.1, Sme2.5_09877.1_g00001.1, Sme2.5_09881.1_g00001.1, Sme2.5_09895.1_g00003.1, Sme2.5_09985.1_g00003.1, Sme2.5_10013.1_g00004.1, Sme2.5_10126.1_g00003.1, Sme2.5_10201.1_g00002.1, Sme2.5_10247.1_g00003.1, Sme2.5_10456.1_g00002.1, Sme2.5_10538.1_g00001.1, Sme2.5_10717.1_g00002.1, Sme2.5_10728.1_g00002.1, Sme2.5_10803.1_g00003.1, Sme2.5_10847.1_g00006.1, Sme2.5_10881.1_g00004.1, Sme2.5_10893.1_g00002.1, Sme2.5_10934.1_g00002.1, Sme2.5_11064.1_g00002.1, Sme2.5_11171.1_g00001.1,
Sme2.5_11179.1_g00002.1, Sme2.5_11194.1_g00004.1, Sme2.5_11251.1_g00002.1, Sme2.5_11478.1_g00001.1, Sme2.5_11532.1_g00003.1, Sme2.5_11599.1_g00002.1, Sme2.5_11636.1_g00001.1, Sme2.5_11677.1_g00002.1, Sme2.5_11686.1_g00002.1, Sme2.5_11904.1_g00003.1, Sme2.5_12073.1_g00001.1, Sme2.5_12147.1_g00003.1, Sme2.5_12188.1_g00002.1, Sme2.5_12217.1_g00002.1, Sme2.5_12218.1_g00001.1, Sme2.5_12299.1_g00002.1, Sme2.5_12467.1_g00003.1, Sme2.5_12520.1_g00002.1, Sme2.5_12638.1_g00003.1, Sme2.5_12647.1_g00002.1, Sme2.5_12647.1_g00003.1, Sme2.5_12817.1_g00002.1, Sme2.5_12879.1_g00002.1, Sme2.5_12890.1_g00002.1, Sme2.5_13331.1_g00001.1,
Sme2.5_13413.1_g00001.1, Sme2.5_13535.1_g00001.1, Sme2.5_13535.1_g00002.1, Sme2.5_13560.1_g00002.1, Sme2.5_13569.1_g00002.1, Sme2.5_13743.1_g00002.1, Sme2.5_13780.1_g00001.1, Sme2.5_14187.1_g00003.1, Sme2.5_14189.1_g00002.1, Sme2.5_14211.1_g00002.1, Sme2.5_14422.1_g00002.1, Sme2.5_14543.1_g00002.1, Sme2.5_14575.1_g00001.1, Sme2.5_14585.1_g00001.1, Sme2.5_14761.1_g00001.1, Sme2.5_15574.1_g00001.1, Sme2.5_15589.1_g00001.1, Sme2.5_15665.1_g00001.1, Sme2.5_15848.1_g00001.1, Sme2.5_15852.1_g00002.1, Sme2.5_16281.1_g00002.1, Sme2.5_16495.1_g00002.1, Sme2.5_16495.1_g00003.1, Sme2.5_16577.1_g00001.1, Sme2.5_16701.1_g00001.1,
Sme2.5_16836.1_g00002.1, Sme2.5_16849.1_g00001.1, Sme2.5_16899.1_g00001.1, Sme2.5_16977.1_g00002.1, Sme2.5_17032.1_g00001.1, Sme2.5_17281.1_g00001.1, Sme2.5_17806.1_g00001.1, Sme2.5_17833.1_g00001.1, Sme2.5_18231.1_g00002.1, Sme2.5_18231.1_g00003.1, Sme2.5_18967.1_g00001.1, Sme2.5_19487.1_g00001.1, Sme2.5_19501.1_g00001.1, Sme2.5_19584.1_g00001.1, Sme2.5_19686.1_g00001.1, Sme2.5_20379.1_g00001.1, Sme2.5_21435.1_g00001.1, Sme2.5_22076.1_g00001.1, Sme2.5_22719.1_g00001.1, Sme2.5_22761.1_g00003.1, Sme2.5_23383.1_g00001.1, Sme2.5_23520.1_g00001.1, Sme2.5_23776.1_g00001.1, Sme2.5_24374.1_g00001.1, Sme2.5_24925.1_g00001.1,
Sme2.5_25075.1_g00001.1, Sme2.5_25316.1_g00001.1, Sme2.5_25567.1_g00001.1, Sme2.5_25813.1_g00002.1, Sme2.5_26048.1_g00001.1, Sme2.5_26253.1_g00001.1, Sme2.5_28135.1_g00001.1, Sme2.5_28146.1_g00001.1, Sme2.5_30119.1_g00001.1, Sme2.5_30574.1_g00001.1, Sme2.5_30642.1_g00001.1
